Organism: Altericroceibacterium endophyticum. Proteins placed by automatic annotation (unreviewed entries).

Sub-pathway: L-homocysteine from S-adenosyl-L-homocysteine
Step 1 of 1: adenosylhomocysteinase (EC 3.13.2.1). Genes: ahcY (GRI91_03095, A0A6I4T1C8)
  S-adenosyl-L-homocysteine + H2O = L-homocysteine + adenosine [RHEA:21708]

Pathway: L-homocysteine biosynthesis (amino-acid biosynthesis) in Altericroceibacterium endophyticum.
